MapMan bin: Enzyme classification > EC_3 hydrolases > EC_3.6 hydrolase acting on acid anhydride
Species: Setaria italica
Database: MapMan bin assignment (PLAZA 5.0)
Identifier: 50.3.6
Parent bin: Enzyme classification > EC_3 hydrolases

Genes assigned to this bin (26):
- Seita.1G161100
- Seita.1G318700
- Seita.2G130900
- Seita.2G435900
- Seita.3G091100
- Seita.3G213200
- Seita.4G019600
- Seita.4G029400
- Seita.4G117100
- Seita.4G117200
- Seita.4G268100
- Seita.5G266600
- Seita.5G323500
- Seita.5G356100
- Seita.6G244900
- Seita.7G053700
- Seita.7G124200
- Seita.7G166200
- Seita.7G304700
- Seita.7G306300
- Seita.8G009900
- Seita.8G078900
- Seita.8G079000
- Seita.9G233100
- Seita.9G417100
- Seita.9G421200
